# Citrate cycle (TCA cycle) - Parazoarcus communis
KEGG pathway acom00020
Organism: Parazoarcus communis (Prokaryotes > Bacteria > Betaproteobacteria > Parazoarcus)
The steps and any description are KEGG's general ones. This genome's genes are matched to them by orthology.
Class: Metabolism > Carbohydrate metabolism

## Citrate cycle (TCA cycle, Krebs cycle) (module M00009, complete in this genome)
(1) Acetyl-CoA + Oxaloacetate <=> Citrate. Citrate + CoA <=> Acetyl-CoA + H2O + Oxaloacetate (R00351, EC 2.3.3.1). Catalysed by citrate synthase: gltA (CEW83_01385).
(2) Citrate <=> Isocitrate. Citrate <=> cis-Aconitate + H2O (R01325, EC 4.2.1.3). Catalysed by aconitate hydratase 2 / 2-methylisocitrate dehydratase: acnB (CEW83_07885); aconitate hydratase A / 2-methylisocitrate dehydratase: acnA (CEW83_07890). Then: Isocitrate <=> cis-Aconitate + H2O (R01900, EC 4.2.1.3). Catalysed by aconitate hydratase 2 / 2-methylisocitrate dehydratase: acnB; aconitate hydratase A / 2-methylisocitrate dehydratase: acnA. Alternatively: Citrate <=> Isocitrate (R01324, EC 4.2.1.3). Catalysed by aconitate hydratase 2 / 2-methylisocitrate dehydratase: acnB; aconitate hydratase A / 2-methylisocitrate dehydratase: acnA.
(3) Isocitrate => 2-Oxoglutarate. Isocitrate + NADP+ <=> Oxalosuccinate + NADPH + H+ (R01899, EC 1.1.1.42). Catalysed by isocitrate dehydrogenase: CEW83_09615, CEW83_09790. Then: Oxalosuccinate <=> 2-Oxoglutarate + CO2 (R00268, EC 1.1.1.42). Catalysed by isocitrate dehydrogenase: CEW83_09615, CEW83_09790. Alternatively: Isocitrate + NADP+ <=> 2-Oxoglutarate + CO2 + NADPH + H+ (R00267, EC 1.1.1.42). Catalysed by isocitrate dehydrogenase: CEW83_09615, CEW83_09790.
(4) 2-Oxoglutarate + Enzyme N6-(lipoyl)lysine => [Dihydrolipoyllysine-residue succinyltransferase] S-succinyldihydrolipoyllysine. 2-Oxoglutarate + Thiamin diphosphate <=> 3-Carboxy-1-hydroxypropyl-ThPP + CO2 (R00621, EC 1.2.4.2). Catalysed by 2-oxoglutarate dehydrogenase E1 component: CEW83_01390. Then: 3-Carboxy-1-hydroxypropyl-ThPP + Enzyme N6-(lipoyl)lysine <=> [Dihydrolipoyllysine-residue succinyltransferase] S-succinyldihydrolipoyllysine + Thiamin diphosphate (R03316, EC 1.2.4.2). Catalysed by 2-oxoglutarate dehydrogenase E1 component: CEW83_01390. Alternatively: 2-Oxoglutarate + Enzyme N6-(lipoyl)lysine <=> [Dihydrolipoyllysine-residue succinyltransferase] S-succinyldihydrolipoyllysine + CO2 (R01700, EC 1.2.4.2). Catalysed by 2-oxoglutarate dehydrogenase E1 component: CEW83_01390.
(5) [Dihydrolipoyllysine-residue succinyltransferase] S-succinyldihydrolipoyllysine <=> Succinyl-CoA + Enzyme N6-(dihydrolipoyl)lysine. Succinyl-CoA + Enzyme N6-(dihydrolipoyl)lysine <=> CoA + [Dihydrolipoyllysine-residue succinyltransferase] S-succinyldihydrolipoyllysine (R02570, EC 2.3.1.61). Catalysed by 2-oxoglutarate dehydrogenase E2 component (dihydrolipoamide succinyltransferase): CEW83_01395.
(6) Enzyme N6-(dihydrolipoyl)lysine <=> Enzyme N6-(lipoyl)lysine. Enzyme N6-(dihydrolipoyl)lysine + NAD+ <=> Enzyme N6-(lipoyl)lysine + NADH + H+ (R07618, EC 1.8.1.4). Catalysed by dihydrolipoyl dehydrogenase: lpdA (CEW83_01400), lpdA (CEW83_01820), lpdA (CEW83_07760).
(7) Succinyl-CoA <=> Succinate. ATP + Succinate + CoA <=> ADP + Orthophosphate + Succinyl-CoA (R00405, EC 6.2.1.5). Catalysed by succinyl-CoA synthetase alpha subunit: CEW83_10740; succinyl-CoA synthetase beta subunit: CEW83_10745. Alternatively: Succinyl-CoA + Acetate <=> Acetyl-CoA + Succinate (R10343, EC 2.8.3.18). Catalysed by succinyl-CoA:acetate CoA-transferase: CEW83_08530.
(8) Succinate <=> Fumarate. Quinone + Succinate <=> Hydroquinone + Fumarate (R02164, EC 1.3.5.1). Catalysed by succinate dehydrogenase flavoprotein subunit: CEW83_01370; succinate dehydrogenase iron-sulfur subunit: sdhB (CEW83_01375); succinate dehydrogenase cytochrome b subunit: sdhC (CEW83_01360); succinate dehydrogenase membrane anchor subunit: sdhD (CEW83_01365); succinate dehydrogenase flavoprotein subunit: CEW83_11235, CEW83_15580; succinate dehydrogenase iron-sulfur subunit: CEW83_11230, CEW83_15555; succinate dehydrogenase subunit C: CEW83_11225.
(9) Fumarate <=> (S)-Malate. (S)-Malate <=> Fumarate + H2O (R01082, EC 4.2.1.2). Catalysed by fumarate hydratase, class I: CEW83_06565; fumarate hydratase subunit alpha: CEW83_15570; fumarate hydratase, class II: fumC (CEW83_12840).
(10) (S)-Malate <=> Oxaloacetate. (S)-Malate + NAD+ <=> Oxaloacetate + NADH + H+ (R00342, EC 1.1.1.37). Catalysed by malate dehydrogenase: CEW83_01350.

## Modules complete in this genome
  Citrate cycle, first carbon oxidation, oxaloacetate => 2-oxoglutarate (M00010)
  Citrate cycle, second carbon oxidation, 2-oxoglutarate => oxaloacetate (M00011)
  Gluconeogenesis, oxaloacetate => fructose-6P (M00003)
  Citrate cycle (TCA cycle, Krebs cycle) (M00009)
  Pyruvate oxidation, pyruvate => acetyl-CoA (M00307)
